7-cyano-7-deazaguanine biosynthesis in Bacteroides helcogenes P 36-108

Class: Purine metabolism. Proteins placed by automatic annotation (unreviewed entries).

Member: 6-carboxytetrahydropterin synthase (EC 4.1.2.50). Genes: Bache_1577 (E6SWA7)
  7,8-dihydroneopterin 3'-triphosphate + H2O = 6-carboxy-5,6,7,8-tetrahydropterin + triphosphate + acetaldehyde + 2 H(+) [RHEA:27966]
Member: 7-carboxy-7-deazaguanine synthase (EC 4.3.99.3). Genes: queE (Bache_1578, E6SWA8)
  6-carboxy-5,6,7,8-tetrahydropterin + H(+) = 7-carboxy-7-carbaguanine + NH4(+) [RHEA:27974]
Member: 7-cyano-7-deazaguanine synthase (EC 6.3.4.20). Genes: queC (Bache_1838, E6SP46)
  7-carboxy-7-carbaguanine + NH4(+) + 2 ATP = 7-cyano-7-carbaguanine + 2 AMP + 2 diphosphate + 2 H(+) [RHEA:27982]
